# Phenylalanine, tyrosine and tryptophan biosynthesis - Flagellimonas rhodophyticola
KEGG pathway frh00400
Organism: Flagellimonas rhodophyticola (Prokaryotes > Bacteria > Bacteroidota > Flagellimonas)
The steps and any description are KEGG's general ones. This genome's genes are matched to them by orthology.
Only part of this genome's gene assignments is listed here.
Class: Metabolism > Amino acid metabolism

Reactions
3-Dehydroquinate <=> 3-Dehydroshikimate. 3-Dehydroquinate <=> 3-Dehydroshikimate + H2O (R03084, EC 4.2.1.10). Catalysed by 3-dehydroquinate dehydratase II: aroQ (ACOKFG_09030).
Phenylpyruvate <=> L-Phenylalanine. L-Phenylalanine + 2-Oxoglutarate <=> Phenylpyruvate + L-Glutamate (R00694, EC 2.6.1.9). Catalysed by histidinol-phosphate aminotransferase: hisC (ACOKFG_06175), hisC (ACOKFG_11285).
3-(4-Hydroxyphenyl)pyruvate <=> L-Tyrosine. L-Tyrosine + 2-Oxoglutarate <=> 3-(4-Hydroxyphenyl)pyruvate + L-Glutamate (R00734, EC 2.6.1.9). Catalysed by histidinol-phosphate aminotransferase: hisC.
